A KEGG organism pathway
Organism: Ligilactobacillus murinus (Prokaryotes > Bacteria > Bacilli > Ligilactobacillus)
Genes are placed on KEGG's reference pathway by orthology. The organism may not use every step.
Only part of this genome's gene assignments is listed here.

[Reactions]
- Chloroacetic acid => Glycolate. Chloroacetic acid + H2O <=> Glycolate + Hydrochloric acid (R05287, EC 3.8.1.2). Catalysed by 2-haloacid dehalogenase: CPS94_11050.
- trans-3-Chloro-2-propene-1-ol => trans-3-Chloroallyl aldehyde. trans-3-Chloro-2-propene-1-ol + NAD+ <=> trans-3-Chloroallyl aldehyde + NADH + H+ (R05233, EC 1.1.1.1). Catalysed by acetaldehyde dehydrogenase / alcohol dehydrogenase: CPS94_07335; alcohol dehydrogenase, propanol-preferring: CPS94_10410.
- cis-3-Chloro-2-propene-1-ol => cis-3-Chloroallyl aldehyde. cis-3-Chloro-2-propene-1-ol + NAD+ <=> cis-3-Chloroallyl aldehyde + NADH + H+ (R05234, EC 1.1.1.1). Catalysed by acetaldehyde dehydrogenase / alcohol dehydrogenase: CPS94_07335; alcohol dehydrogenase, propanol-preferring: CPS94_10410.

This pathway is Chloroalkane and chloroalkene degradation - Ligilactobacillus murinus.
KEGG pathway lmur00625
Class: Metabolism > Xenobiotics biodegradation and metabolism
